Mammaliicoccus vitulinus FDAARGOS_1153
======================================

Carbohydrate-active enzymes of this genome, by CAZy family (locus or protein name [GenBank protein]).
Taxonomy ID: 71237
Lineage: cellular organisms; Bacteria; Bacillati; Bacillota; Bacilli; Caryophanales; Staphylococcaceae; Mammaliicoccus
Glycoside Hydrolases (GH) in 16 proteins; GlycosylTransferases (GT) in 24 proteins; Carbohydrate Esterases (CE) in 1 proteins; Carbohydrate-Binding Modules (CBM) in 7 proteins

GH1
  I6J10_12590 [QQT15350.1]
  I6J10_09775 [QQT14859.1]
  I6J10_10730 (AscB) [QQT16604.1]
GH4
  I6J10_00025 [QQT15358.1]
  I6J10_10140 [QQT14926.1]
GH13
  I6J10_11450 (TreC) [QQT15163.1]
GH25
  I6J10_12310 [QQT15300.1]
GH32
  I6J10_10170 [QQT14932.1]
  I6J10_07565 [QQT14456.1]
GH73
  I6J10_08830 [QQT14690.1]
  I6J10_06415 [QQT14267.1]
  I6J10_02270 [QQT15783.1]
GH120
  I6J10_10700 [QQT15029.1]
GHnc
  I6J10_09880 [QQT14879.1]
  I6J10_00170 [QQT15385.1]
  I6J10_01925 [QQT15719.1]
GT2
  I6J10_02375 [QQT15803.1]
  I6J10_02335 [QQT15795.1]
  I6J10_02405 [QQT15809.1]
  I6J10_02345 [QQT15797.1]
  I6J10_03390 [QQT15996.1]
GT4
  I6J10_10470 (GtfA) [QQT14987.1]
  I6J10_02430 [QQT15814.1]
  I6J10_00150 [QQT15381.1]
  I6J10_00265 [QQT15404.1]
  I6J10_00285 [QQT15408.1]
  I6J10_02420 [QQT15812.1]
  I6J10_02385 [QQT15805.1]
  I6J10_04720 (BshA) [QQT16250.1]
GT8
  I6J10_10465 (GtfB) [QQT14986.1]
GT26
  I6J10_02290 [QQT15786.1]
GT28
  I6J10_02130 [QQT15759.1]
  I6J10_04530 [QQT16215.1]
GT51
  I6J10_07050 [QQT14355.1]
  I6J10_04680 [QQT16242.1]
  I6J10_06160 [QQT16525.1]
GT119
  I6J10_07785 [QQT14491.1]
  I6J10_02740 [QQT15874.1]
GTnc
  I6J10_00305 [QQT15412.1]
  I6J10_03825 [QQT16077.1]
CE9
  I6J10_06750 (NagA) [QQT14323.1]
CBM50
  I6J10_01640 [QQT15662.1]
  I6J10_01415 [QQT15619.1]
  I6J10_04850 [QQT16276.1]
CBM50+CBM50
  I6J10_09070 [QQT14737.1]
  I6J10_07825 [QQT14499.1]
  I6J10_01165 [QQT15570.1]
CBM50+CBM50+CBM50
  I6J10_08175 [QQT14564.1]